Isopentenyl diphosphate biosynthesis via DXP pathway in Pengzhenrongella sicca

Class: Isoprenoid biosynthesis. Proteins placed by automatic annotation (unreviewed entries).

Sub-pathway: isopentenyl diphosphate from 1-deoxy-D-xylulose 5-phosphate
Step 1 of 6: 1-deoxy-D-xylulose-5-phosphate reductoisomerase (EC 1.1.1.267). Genes: dxr (J4E96_06230, A0A8A4ZLX4)
  2-C-methyl-D-erythritol 4-phosphate + NADP(+) = 1-deoxy-D-xylulose 5-phosphate + NADPH + H(+) [RHEA:13717]
Step 2 of 6: 2-C-methyl-D-erythritol 4-phosphate cytidylyltransferase (EC 2.7.7.60). Genes: ispD (J4E96_01885, A0A8A4ZFM5)
  2-C-methyl-D-erythritol 4-phosphate + CTP + H(+) = 4-CDP-2-C-methyl-D-erythritol + diphosphate [RHEA:13429]
Step 3 of 6: 4-(cytidine 5'-diphospho)-2-C-methyl-D-erythritol kinase (EC 2.7.1.148). Genes: ispE (J4E96_16560, A0A8A4ZEK0)
  4-CDP-2-C-methyl-D-erythritol + ATP = 4-CDP-2-C-methyl-D-erythritol 2-phosphate + ADP + H(+) [RHEA:18437]
Step 4 of 6: 2-C-methyl-D-erythritol 2,4-cyclodiphosphate synthase (EC 4.6.1.12). Genes: ispF (J4E96_01890, A0A8A4ZCV3)
  4-CDP-2-C-methyl-D-erythritol 2-phosphate = 2-C-methyl-D-erythritol 2,4-cyclic diphosphate + CMP [RHEA:23864]
Step 5 of 6: (E)-4-hydroxy-3-methylbut-2-enyl-diphosphate synthase (flavodoxin) (EC 1.17.7.3). Genes: ispG (J4E96_06295, A0A8A4ZK69)
  (2E)-4-hydroxy-3-methylbut-2-enyl diphosphate + oxidized [flavodoxin] + H2O + 2 H(+) = 2-C-methyl-D-erythritol 2,4-cyclic diphosphate + reduced [flavodoxin] [RHEA:43604]
Step 6 of 6: 4-hydroxy-3-methylbut-2-enyl diphosphate reductase (EC 1.17.7.4). Genes: ispH (J4E96_16155, A0A8A4ZE68)
  isopentenyl diphosphate + 2 oxidized [2Fe-2S]-[ferredoxin] + H2O = (2E)-4-hydroxy-3-methylbut-2-enyl diphosphate + 2 reduced [2Fe-2S]-[ferredoxin] + 2 H(+) [RHEA:24488]
  dimethylallyl diphosphate + 2 oxidized [2Fe-2S]-[ferredoxin] + H2O = (2E)-4-hydroxy-3-methylbut-2-enyl diphosphate + 2 reduced [2Fe-2S]-[ferredoxin] + 2 H(+) [RHEA:24825]
